Valine, leucine and isoleucine biosynthesis in Picosynechococcus sp. PCC 7002
Subsystem of KBase model GCF_000019485.1, a genome-scale metabolic model of Picosynechococcus sp. PCC 7002. It holds 9 reactions and 7 genes.
The model file names no subsystems; reactions are grouped by the subsystem or pathway that their identifiers have in BiGG, VMH, KEGG or MetaCyc, so a group may be only a fragment of its pathway.

1. (S)-2-Aceto-2-hydroxybutanoate:NADP+ oxidoreductase (isomerizing), EC 1.1.1.86, 5.4.99.3
   2-Aceto-2-hydroxybutanoate <=> (R)-3-Hydroxy-3-methyl-2-oxopentanoate  (cytosol)
   Genes: SYNPCC7002_RS06395

2. (R)-2,3-Dihydroxy-3-methylpentanoate:NADP+ oxidoreductase (isomerizing), EC 1.1.1.86
   NADP + 2,3-Dihydroxy-3-methylvalerate <=> NADPH + H+ + (R)-3-Hydroxy-3-methyl-2-oxopentanoate  (cytosol)
   Genes: SYNPCC7002_RS06395

3. L-Valine:pyruvate aminotransferase, EC 2.6.1.66
   Pyruvate + L-Valine <=> L-Alanine + 3-Methyl-2-oxobutanoate  (cytosol)
   Genes: SYNPCC7002_RS01160

4. acetyl-CoA:3-methyl-2-oxobutanoate C-acetyltransferase (thioester-hydrolysing, carboxymethyl-forming), EC 2.3.3.13, 4.1.3.12
   H2O + Acetyl-CoA + 3-Methyl-2-oxobutanoate => CoA + H+ + 2-Isopropylmalate  (cytosol)
   Genes: SYNPCC7002_RS06780

5. 2-Isopropylmalate hydro-lyase, EC 4.2.1.33
   2-Isopropylmalate <=> H2O + 2-Isopropylmaleate  (cytosol)
   Genes: SYNPCC7002_RS02260 or SYNPCC7002_RS06765 or (SYNPCC7002_RS02260 and SYNPCC7002_RS06765)

6. 3-Isopropylmalate hydro-lyase, EC 4.2.1.33
   3-Isopropylmalate <=> H2O + 2-Isopropylmaleate  (cytosol)
   Genes: SYNPCC7002_RS02260 or SYNPCC7002_RS06765 or (SYNPCC7002_RS02260 and SYNPCC7002_RS06765)

7. 3-Isopropylmalate:NAD+ oxidoreductase, EC 1.1.1.85
   NAD + 3-Isopropylmalate <=> NADH + H+ + 2-isopropyl-3-oxosuccinate  (cytosol)
   Genes: SYNPCC7002_RS11660

8. (R)-2,3-Dihydroxy-3-methylpentanoate hydro-lyase, EC 4.2.1.9
   2,3-Dihydroxy-3-methylvalerate => H2O + 3MOP  (cytosol)
   Genes: SYNPCC7002_RS03255

9. (R)-2,3-Dihydroxy-3-methylbutanoate:NADP+ oxidoreductase (isomerizing), EC 1.1.1.86
   NADP + 2,3-Dihydroxy-isovalerate <=> NADPH + H+ + 2-Oxo-3-hydroxyisovalerate  (cytosol)
   Genes: SYNPCC7002_RS06395